Organism: Ailuropoda melanoleuca. Proteins placed by automatic annotation (unreviewed entries).

Member: dihydropyrimidine dehydrogenase (NADP(+)) (EC 1.3.1.2). Genes: DPYD (G1ME22)
  5,6-dihydrothymine + NADP(+) = thymine + NADPH + H(+) [RHEA:58284]
  5,6-dihydrouracil + NADP(+) = uracil + NADPH + H(+) [RHEA:18093]

Pathway: beta-alanine biosynthesis (amino-acid biosynthesis) in Ailuropoda melanoleuca.
